Path2Models BMID000000142552: Insect hormone biosynthesis
Organism: Verticillium albo-atrum (strain VaMs.102 / ATCC MYA-4576 / FGSC 10136)
1 reaction and 1 gene.
The model assigns no subsystems; reactions are grouped by the KEGG pathway of their KEGG reaction, so a group may be only a fragment of its pathway. Arrows are two-way because the pipeline did not curate directions.

- H(+) + NADPH + cholesta-5,7-dien-3beta-ol <-> cholesterol + NADP(+) in the intracellular. Cholesterol:NADP+ delta7-oxidoreductase (EC 1.3.1.21), encoded by VDBG_05423.